# EPHA5
Organism: Homo sapiens
Evidence: text mining, prediction, high-throughput screens or automatic expansion of pathway diagrams; not curated as such by hand
Identifier: P54756
Protein name: Ephrin type-A receptor 5

Text-mined or predicted regulation:
- ZBED1 (E3 SUMO-protein ligase ZBED1) induces transcription of EPHA5 [ExTRI; PMID 24752236]
- Transcription factors without a cited paper, each regulates transcription of EPHA5: CTCF, EGR1, ESR1, FOXA1, GATA2, GATA3, MITF, PRDM14, RUNX1, STAT1, TFAP2C, TP53 [PAZAR, DoRothEA confidence D]